Organism: Phyllostachys edulis
Source: MapMan bin assignment (PLAZA 5.0)

Genes assigned to this bin (2):
- PH02Gene07011
- PH02Gene27074

MapMan bin: Photosynthesis > photophosphorylation > photosystem II > assembly > assembly factor (Psb29)
Identifier: 1.1.1.3.10
Parent bin: Photosynthesis > photophosphorylation > photosystem II > assembly
